L-tryptophan biosynthesis in Sphingobium fluviale

Class: Amino-acid biosynthesis. Proteins placed by automatic annotation (unreviewed entries).

Sub-pathway: L-tryptophan from chorismate
Step 1 of 5: anthranilate synthase (EC 4.1.3.27). Genes: trpE (EQG66_05590, A0A4Q1KMM4)
  chorismate + L-glutamine = anthranilate + pyruvate + L-glutamate + H(+) [RHEA:21732]
Step 2 of 5: anthranilate phosphoribosyltransferase (EC 2.4.2.18). Genes: trpD (EQG66_05575, A0A4Q1KJN3)
  N-(5-phospho-beta-D-ribosyl)anthranilate + diphosphate = 5-phospho-alpha-D-ribose 1-diphosphate + anthranilate [RHEA:11768]
Step 3 of 5: phosphoribosylanthranilate isomerase (EC 5.3.1.24). Genes: trpF (EQG66_10185, A0A4Q1KGN5)
  N-(5-phospho-beta-D-ribosyl)anthranilate = 1-(2-carboxyphenylamino)-1-deoxy-D-ribulose 5-phosphate [RHEA:21540]
Step 4 of 5: indole-3-glycerol-phosphate synthase (EC 4.1.1.48). Genes: trpC (EQG66_05570, A0A4Q1KLH9)
  1-(2-carboxyphenylamino)-1-deoxy-D-ribulose 5-phosphate + H(+) = (1S,2R)-1-C-(indol-3-yl)glycerol 3-phosphate + CO2 + H2O [RHEA:23476]
Step 5 of 5: tryptophan synthase (EC 4.2.1.20). Genes: trpA (EQG66_10175, A0A4Q1KFD6), trpB (EQG66_10180, A0A4Q1KIL8)
  (1S,2R)-1-C-(indol-3-yl)glycerol 3-phosphate + L-serine = D-glyceraldehyde 3-phosphate + L-tryptophan + H2O [RHEA:10532]
